# RrC6927_p1 targets

Organism: Raphanus raphanistrum
Source: PlantRegMap
Method: promoter scan with the factor's binding motif, no further support

Genes with the motif in their promoter (306):
RrC5830_p1, RrC5717_p1, RrC13711_p1, RrC1159_p1, RrC3468_p3, RrC11608_p1, RrC12674_p1, RrC3024_p3, RrC13048_p1, RrC344_p1, RrC914_p2, RrC5258_p3, RrC6115_p1, RrC18743_p1, RrC5328_p2, RrC11557_p1, RrC2971_p3, RrC17181_p1, RrC5473_p1, RrC640_p4, RrC5845_p3, RrC4452_p3, RrC14290_p1, RrC2214_p6, RrC7712_p1,
RrC4688_p1, RrC4866_p1, RrC625_p5, RrC8518_p1, RrC26944_p1, RrC496_p1, RrC6701_p3, RrC7671_p1, RrC1221_p2, RrC11055_p2, RrC719_p8, RrC35582_p1, RrC12700_p1, RrC1489_p8, RrC2086_p1, RrC177_p5, RrC2419_p1, RrC4541_p2, RrC11106_p1, RrC5656_p3, RrC211_p1, RrC436_p4, RrC1363_p1, RrC13169_p2, RrC15157_p1,
RrC5356_p1, RrC5670_p3, RrC11241_p1, RrC15934_p1, RrC84_p9, RrC9955_p1, RrC1673_p2, RrC17877_p1, RrC566_p4, RrC1880_p2, RrC20342_p1, RrC1877_p4, RrC2799_p3, RrC8738_p4, RrC1459_p5, RrC382_p3, RrC9949_p1, RrC12972_p1, RrC1617_p4, RrC4541_p3, RrC47590_p1, RrC2799_p4, RrC1601_p2, RrC6825_p1, RrC2705_p2,
RrC1427_p5, RrC5663_p3, RrC5334_p2, RrC1145_p3, RrC13312_p1, RrC1487_p2, RrC18_p12, RrC11263_p1, RrC5421_p2, RrC6665_p2, RrC587_p1, RrC13554_p2, RrC1746_p2, RrC3998_p2, RrC132_p2, RrC2108_p5, RrC41_p5, RrC2726_p3, RrC14311_p1, RrC922_p1, RrC3824_p1, RrC504_p3, RrC963_p2, RrC17242_p1, RrC161_p5,
RrC1_p9, RrC13584_p1, RrC228_p5, RrC2321_p2, RrC25521_p1, RrC9813_p2, RrC5709_p3, RrC25651_p1, RrC12214_p1, RrC177_p6, RrC5699_p1, RrC5168_p3, RrC1003_p7, RrC9133_p3, RrC22156_p1, RrC3240_p2, RrC170_p1, RrC25194_p1, RrC9111_p1, RrC5952_p3, RrC659_p2, RrC6526_p3, RrC472_p2, RrC2041_p5, RrC8397_p1,
RrC3465_p2, RrC113_p2, RrC723_p7, RrC7520_p1, RrC9627_p1, RrC2463_p1, RrC509_p7, RrC398_p4, RrC7414_p2, RrC5188_p1, RrC4638_p3, RrC13852_p3, RrC6347_p1, RrC3531_p4, RrC6984_p2, RrC7186_p1, RrC1582_p2, RrC4596_p1, RrC8819_p1, RrC27258_p1, RrC12192_p1, RrC4206_p3, RrC2980_p2, RrC321_p4, RrC1934_p1,
RrC16761_p1, RrC848_p2, RrC6286_p2, RrC18365_p1, RrC17638_p1, RrC1621_p4, RrC2409_p3, RrC5869_p2, RrC1275_p3, RrC505_p3, RrC3698_p1, RrC3693_p3, RrC374_p1, RrC4747_p1, RrC6789_p2, RrC3219_p2, RrC3187_p2, RrC1786_p1, RrC2225_p3, RrC2_p12, RrC15802_p1, RrC2426_p2, RrC1235_p4, RrC2419_p2, RrC938_p1,
RrC1226_p4, RrC4821_p2, RrC3758_p2, RrC11143_p1, RrC6788_p5, RrC28044_p1, RrC5670_p2, RrC15813_p2, RrC13883_p1, RrC11217_p2, RrC3906_p3, RrC3704_p4, RrC22640_p1, RrC2701_p5, RrC3140_p1, RrC58_p2, RrC2395_p4, RrC1168_p4, RrC2199_p5, RrC5488_p1, RrC6017_p2, RrC2887_p3, RrC1504_p3, RrC723_p6, RrC621_p3,
RrC15392_p1, RrC1541_p6, RrC6578_p1, RrC11410_p1, RrC4708_p1, RrC17830_p1, RrC757_p3, RrC1008_p2, RrC12780_p2, RrC711_p2, RrC1220_p1, RrC21462_p1, RrC7910_p1, RrC3953_p3, RrC12609_p2, RrC9863_p1, RrC2666_p2, RrC2740_p1, RrC500_p1, RrC780_p5, RrC2743_p6, RrC2912_p4, RrC2181_p6, RrC13568_p1, RrC3109_p1,
RrC17816_p2, RrC30201_p1, RrC8283_p1, RrC8534_p1, RrC8243_p1, RrC1099_p2, RrC3267_p2, RrC864_p6, RrC656_p5, RrC382_p4, RrC2772_p1, RrC24751_p1, RrC2569_p2, RrC8264_p1, RrC628_p9, RrC6254_p2, RrC30222_p1, RrC4370_p1, RrC30942_p1, RrC15191_p1, RrC4665_p4, RrC16113_p2, RrC3353_p1, RrC13053_p1, RrC19854_p1,
RrC24831_p1, RrC481_p1, RrC8267_p1, RrC2148_p5, RrC4882_p3, RrC1549_p2, RrC9550_p1, RrC228_p6, RrC1355_p1, RrC2999_p1, RrC2194_p3, RrC932_p3, RrC26100_p1, RrC8461_p1, RrC176_p4, RrC22108_p1, RrC3842_p1, RrC10906_p1, RrC600_p3, RrC12473_p1, RrC13800_p1, RrC10271_p1, RrC17720_p2, RrC1051_p4, RrC8406_p3,
RrC6716_p2, RrC5924_p1, RrC15441_p1, RrC563_p5, RrC1452_p2, RrC15910_p1, RrC11930_p1, RrC2818_p4, RrC12336_p2, RrC1427_p6, RrC28669_p1, RrC21476_p1, RrC1651_p1, RrC17123_p1, RrC27142_p1, RrC2249_p2, RrC55_p8, RrC968_p1, RrC754_p1, RrC2189_p4, RrC315_p6, RrC20426_p1, RrC28604_p1, RrC15994_p2, RrC425_p10,
RrC732_p10, RrC1150_p1, RrC20850_p2, RrC17456_p1, RrC16113_p1, RrC1211_p3
